Organism: Poseidonibacter parvus. Proteins placed by automatic annotation (unreviewed entries).

Sub-pathway: 5,6,7,8-tetrahydrofolate from 7,8-dihydrofolate
Step 1 of 1: dihydrofolate reductase (EC 1.5.1.3). Genes: LPB137_12195 (A0A1P8KPT8)
  (6S)-5,6,7,8-tetrahydrofolate + NADP(+) = 7,8-dihydrofolate + NADPH + H(+) [RHEA:15009]

Not placed at a step:
Other members. Genes: LPB137_02875 (A0A1P8KJX4), LPB137_03250 (A0A1P8KK56)

Pathway: tetrahydrofolate biosynthesis (cofactor biosynthesis) in Poseidonibacter parvus.
